# Carbapenem biosynthesis - Kluyveromyces marxianus
KEGG pathway kmx00332
Organism: Kluyveromyces marxianus (Eukaryotes > Fungi > Ascomycetes > Saccharomycetes)
Projected from a reference pathway through KEGG orthologs, so not all of it need apply to this organism.
Class: Metabolism > Biosynthesis of other secondary metabolites

Carbapenems are broad-spectrum beta-lactam antibiotics, which are often considered as the antibiotics of last resort. A naturally occurring carbapenem, thienamycin, was first discovered in Streptomyces cattleya. This diagram shows how a simple carbapenem, carbapenem-3-carboxylate, is synthesized from malonyl-CoA and pyrroline-5-carboxylate. For structurally complex carbapenems, such as thienamycin, olivanic acid, epi-thienamycin and carbapenems of the OA-6129 group, uncertainty remains about the mechanism and timing for the inversion of the C-5 carbapenam bridgehead, the desaturation of the C-2/C-3 bond and the attachment of the C-2 and C-6 side chains.

## Reactions
* L-Glutamate => L-Glutamyl 5-phosphate. ATP + L-Glutamate <=> ADP + L-Glutamyl 5-phosphate (R00239, EC 2.7.2.11). Catalysed by glutamate 5-kinase: PRO1 (KLMA_30435).
* L-Glutamyl 5-phosphate => L-Glutamate 5-semialdehyde. L-Glutamate 5-semialdehyde + Orthophosphate + NADP+ <=> L-Glutamyl 5-phosphate + NADPH + H+ (R03313, EC 1.2.1.41). Catalysed by glutamate-5-semialdehyde dehydrogenase: PRO2 (KLMA_50117).
